Fatty acid reduction for biolumincescence in Vallitalea pronyensis

Class: Lipid metabolism. Proteins placed by automatic annotation (unreviewed entries).

Member: long-chain-fatty-acyl-CoA reductase (EC 1.2.1.50). Genes: HZI73_04810 (A0A8J8MHE6)
  a long-chain fatty aldehyde + NADP(+) + CoA = a long-chain fatty acyl-CoA + NADPH + H(+) [RHEA:15437]
